# Ascorbate and aldarate metabolism - Agrobacterium fabrum
KEGG pathway atu00053
Organism: Agrobacterium fabrum (Prokaryotes > Bacteria > Alphaproteobacteria > Agrobacterium)
Derived from the reference map by orthology, which does not show that the pathway is active here.
Class: Metabolism > Carbohydrate metabolism

[UDP-GlcA/GalA biosynthesis, UDP-Glc => UDP-GlcA => UDP-GalA (module M00999, complete in this genome)]
1. UDP-glucose => UDP-glucuronate. UDP-glucose + H2O + 2 NAD+ <=> UDP-glucuronate + 2 NADH + 2 H+ (R00286, EC 1.1.1.22). Catalysed by UDPglucose 6-dehydrogenase: ugdH (Atu4149).
2. UDP-glucuronate <=> UDP-D-galacturonate (R01385, EC 5.1.3.6). Catalysed by UDP-glucuronate 4-epimerase: lspL (Atu4148).

[Further reactions]
L-Gulonate <=> L-Gulono-1,4-lactone. L-Gulono-1,4-lactone + H2O <=> L-Gulonate (R02933, EC 3.1.1.17). Catalysed by gluconolactonase: Atu4029.
L-Galactose => L-Galactono-1,4-lactone. L-Galactose + NAD+ <=> L-Galactono-1,4-lactone + NADH + H+ (R07675, EC 1.1.1.122). Catalysed by D-threo-aldose 1-dehydrogenase: Atu3528, Atu2816.
D-Glucuronolactone <=> D-Glucarate. D-Glucuronolactone + NAD+ + 2 H2O <=> D-Glucarate + NADH + H+ (R02957, EC 1.2.1.3). Catalysed by aldehyde dehydrogenase (NAD+): Atu3950, Atu3401, Atu4849, Atu4153.
D-Glucarate <=> 5-Dehydro-4-deoxy-D-glucarate. D-Glucarate <=> 5-Dehydro-4-deoxy-D-glucarate + H2O (R02752, EC 4.2.1.40). Catalysed by glucarate dehydratase: gudD (Atu3029).
5-Dehydro-4-deoxy-D-glucarate <=> 2,5-Dioxopentanoate. 5-Dehydro-4-deoxy-D-glucarate <=> 2,5-Dioxopentanoate + H2O + CO2 (R02279, EC 4.2.1.41). Catalysed by 5-dehydro-4-deoxyglucarate dehydratase: Atu3140.
2,5-Dioxopentanoate <=> 2-Oxoglutarate. 2,5-Dioxopentanoate + NADP+ + H2O <=> 2-Oxoglutarate + NADPH + H+ (R00264, EC 1.2.1.26, 1.2.1.3). Catalysed by aldehyde dehydrogenase (NAD+): Atu3950, Atu3401, Atu4849, Atu4153; 2,5-dioxopentanoate dehydrogenase: Atu3259.
D-Glucarate <=> 2-Dehydro-3-deoxy-D-glucarate. D-Glucarate <=> 2-Dehydro-3-deoxy-D-glucarate + H2O (R08056, EC 4.2.1.40). Catalysed by glucarate dehydratase: gudD.
D-Galacturonate => D-Galactaro-1,5-lactone. D-Galacturonate + NAD+ <=> D-Galactaro-1,5-lactone + NADH + H+ (R10841, EC 1.1.1.203). Catalysed by uronate dehydrogenase: Atu3143, Atu3972.
D-Galactaro-1,5-lactone <=> D-Galactaro-1,4-lactone (R10846, EC 5.4.1.4). Catalysed by D-galactarolactone isomerase: Atu3138.
D-Galactaro-1,4-lactone <=> 5-Dehydro-4-deoxy-D-glucarate (R10847, EC 5.5.1.27). Catalysed by D-galactarolactone cycloisomerase: Atu3139.
D-Galactarate <=> 5-Dehydro-4-deoxy-D-glucarate. D-Galactarate <=> 5-Dehydro-4-deoxy-D-glucarate + H2O (R05608, EC 4.2.1.42). Catalysed by galactarate dehydratase: garD (Atu2822).
3-Dehydro-L-gulonate => 3-Dehydro-L-gulonate 6-phosphate. 3-Dehydro-L-gulonate + ATP <=> 3-Dehydro-L-gulonate 6-phosphate + ADP (R07127, EC 2.7.1.53). Catalysed by L-xylulokinase: lyxK (Atu3874).

[Modules complete in this genome]
UDP-GlcA/GalA biosynthesis, UDP-Glc => UDP-GlcA => UDP-GalA (M00999)
